Organism: Helianthus annuus
Source: MapMan bin assignment (PLAZA 5.0)

Genes assigned to this bin (1):
- HanXRQChr10g0296711

MapMan bin: RNA processing > organelle machinery > ribonuclease activities > endoribonuclease (MNU)
Identifier: 16.11.1.7
Parent bin: RNA processing > organelle machinery > ribonuclease activities
